MapMan bin: Cellular respiration > oxidative phosphorylation > NADH dehydrogenase complex > non-core modules > component CAL
Species: Chara braunii
Database: MapMan bin assignment (PLAZA 5.0)
Identifier: 2.4.1.4.11
Parent bin: Cellular respiration > oxidative phosphorylation > NADH dehydrogenase complex > non-core modules

Genes assigned to this bin (1):
- CBR_g370
